Glycolysis in Calditerricola satsumensis

Class: Carbohydrate degradation. Proteins placed by automatic annotation (unreviewed entries).

Sub-pathway: D-glyceraldehyde 3-phosphate and glycerone phosphate from D-glucose
Step 2 of 4: glucose-6-phosphate isomerase (EC 5.3.1.9). Genes: pgi (GCM10007043_08620, A0A8J3B6F3)
  alpha-D-glucose 6-phosphate = beta-D-fructose 6-phosphate [RHEA:11816]
Step 3 of 4: 6-phosphofructokinase (EC 2.7.1.11). Genes: pfkA (GCM10007043_03350, A0A8J3B439)
  beta-D-fructose 6-phosphate + ATP = beta-D-fructose 1,6-bisphosphate + ADP + H(+) [RHEA:16109]

Sub-pathway: D-glyceraldehyde 3-phosphate from glycerone phosphate
Step 1 of 1: triose-phosphate isomerase (EC 5.3.1.1). Genes: tpi (GCM10007043_15770, A0A8J3FD12)
  D-glyceraldehyde 3-phosphate = dihydroxyacetone phosphate [RHEA:18585]

Sub-pathway: pyruvate from D-glyceraldehyde 3-phosphate
Step 2 of 5: phosphoglycerate kinase (EC 2.7.2.3). Genes: pgk (GCM10007043_15760, A0A8J3BGS6)
  (2R)-3-phosphoglycerate + ATP = (2R)-3-phospho-glyceroyl phosphate + ADP [RHEA:14801]
Step 3 of 5: phosphoglycerate mutase (2,3-diphosphoglycerate-dependent) (EC 5.4.2.11); phosphoglycerate mutase (2,3-diphosphoglycerate-independent) (EC 5.4.2.12). Genes: gpmI (GCM10007043_15780, A0A8J3FAX4)
  (2R)-2-phosphoglycerate = (2R)-3-phosphoglycerate [RHEA:15901]
Step 4 of 5: phosphopyruvate hydratase (EC 4.2.1.11). Genes: eno (GCM10007043_15790, A0A8J3FEZ4)
  (2R)-2-phosphoglycerate = phosphoenolpyruvate + H2O [RHEA:10164]
Step 5 of 5: pyruvate kinase (EC 2.7.1.40). Genes: pyk (GCM10007043_03360, A0A8J3BAX0)
  pyruvate + ATP = phosphoenolpyruvate + ADP + H(+) [RHEA:18157]
